fatty acid beta-oxidation (peroxisome, yeast) in Chordaria linearis
Subsystem of 16bestgem Chordaria linearis, a genome-scale metabolic model of Chordaria linearis. It holds 3 reactions and 13 genes.

1. 2,3,4-saturated fatty acyl-CoA synthetase
   a 2,3,4-saturated fatty acid + CoA + ATP → a 2,3,4-saturated fatty acyl CoA + diphosphate + AMP  (cytosol)
   Genes: (C_linearis_contig5_11584_1) or (C_linearis_contig76_15221_1) or (C_linearis_contig5_11584_1 and C_linearis_contig7_14428_1) or (C_linearis_contig44_10836_1) or (C_linearis_contig29_7485_1) or (C_linearis_contig7_14428_1)

2. acyl-CoA oxidase (octadecanoyl-CoA), peroxisomal
   a 2,3,4-saturated fatty acyl CoA + dioxygen → hydrogen peroxide + a (2E)-2-enoyl-CoA  (cytosol)
   Genes: (C_linearis_contig21_5360_1) or (C_linearis_contig47_11158_1) or (C_linearis_contig4_9946_1) or (C_linearis_contig4_9938_1)

3. 2-methylacetoacetyl-CoA thiolase [misleading]
   a 2,3,4-saturated 3-oxoacyl-CoA + CoA → a 2,3,4-saturated fatty acyl CoA + acetyl-CoA  (cytosol)
   Genes: (C_linearis_contig11_1278_1) or (C_linearis_contig66_13894_1) or (C_linearis_contig2_4725_1) or (C_linearis_contig4_9946_1) or (C_linearis_contig10_625_1)

Genes: C_linearis_contig5_11584_1, C_linearis_contig76_15221_1, C_linearis_contig7_14428_1, C_linearis_contig44_10836_1, C_linearis_contig29_7485_1, C_linearis_contig11_1278_1, C_linearis_contig66_13894_1, C_linearis_contig2_4725_1, C_linearis_contig4_9946_1, C_linearis_contig10_625_1, C_linearis_contig21_5360_1, C_linearis_contig47_11158_1, C_linearis_contig4_9938_1